One subsystem of EMBL GEMs Silvibacterium bohemicum S15, a genome-scale metabolic model of Silvibacterium bohemicum S15: 12 reactions and 10 genes.
The model file names no subsystems; reactions are grouped by the subsystem or pathway that their identifiers have in BiGG, VMH, KEGG or MetaCyc, so a group may be only a fragment of its pathway.

- Chorismate + H+ + IMP + Phosphoenolpyruvate -> CO2 + 2 Phosphate + Pyruvate + Futalosine in the cytosol. Futalosine synthase, encoded by WP_082125223.1.
- H2O + Futalosine -> Hypoxanthine + De-hypoxanthine futalosine in the cytosol. Futalosine hydrolase (EC 3.2.2.26), no gene assigned.
- 2 S-Adenosyl-L-methionine + 2 Flavodoxin reduced + De-hypoxanthine futalosine -> 2 5'-Deoxyadenosine + 2 Flavodoxin semi oxidized + 2 L-Methionine + Cyclic de-hypoxanthine futalosine in the cytosol. Dehypoxanthinylfutalosine cyclase, encoded by WP_050057696.1 or WP_050062288.1.
- Cyclic de-hypoxanthine futalosine -> 1,4-Dihydroxy-2-naphthoate + D-Glyceraldehyde in the cytosol. 1,4-dihydroxy-6-naphthoate synthase, encoded by WP_050060345.1.
- 4-Amino-5-hydroxymethyl-2-methylpyrimidine + CTP -> 4-Amino-2-methyl-5-phosphomethylpyrimidine + CDP + H+ in the cytosol. Hydroxymethylpyrimidine kinase (CTP), encoded by WP_050061768.1.
- 4-Amino-5-hydroxymethyl-2-methylpyrimidine + UTP -> 4-Amino-2-methyl-5-phosphomethylpyrimidine + H+ + UDP in the cytosol. Hydroxymethylpyrimidine kinase (UTP), encoded by WP_050061768.1.
- 4-Amino-5-hydroxymethyl-2-methylpyrimidine + GTP -> 4-Amino-2-methyl-5-phosphomethylpyrimidine + GDP + H+ in the cytosol. Hydroxymethylpyrimidine kinase (GTP), encoded by WP_050061768.1.
- FADH2 + H+ + 5,10-Methylenetetrahydrofolate -> 5-Methyltetrahydrofolate + FAD in the cytosol. 5,10-methylenetetrahydrofolate reductase (FADH2) (EC 1.7.99.5), encoded by WP_082125287.1.
- D-4'-Phosphopantothenate + CTP + L-Cysteine -> N-((R)-4-Phosphopantothenoyl)-L-cysteine + CDP + H+ + Phosphate in the cytosol. Phosphopantothenate-cysteine ligase (EC 6.3.2.5), encoded by WP_050058438.1.
- 2 S-Adenosyl-L-methionine + Coproporphyrinogen III + 2 NADPH + 2 Ferredoxin (oxidized form 4:2) -> 2 CO2 + 2 5'-Deoxyadenosine + 2 H+ + 2 L-Methionine + 2 NADP+ + Protoporphyrinogen IX + 2 Ferredoxin (reduced form 4:2) in the cytosol. Oxygen Independent coproporphyrinogen-III oxidase, encoded by WP_050059557.1.
- 2-C-methyl-D-erythritol 2,4-cyclodiphosphate + H+ + Ferredoxin (reduced form 4:2) -> 1-hydroxy-2-methyl-2-(E)-butenyl 4-diphosphate + H2O + Ferredoxin (oxidized form 4:2) in the cytosol. 2C-methyl-D-erythritol 2,4 cyclodiphosphate dehydratase, encoded by WP_050062200.1.
- 3 FAD + Protoporphyrinogen IX -> 3 FADH2 + Protoporphyrin in the cytosol. Protoporphyrinogen oxidase (anaerobic, FAD), encoded by WP_050059780.1.

Genes: WP_050059557.1, WP_050060345.1, WP_050057696.1, WP_050062288.1, WP_082125223.1, WP_050061768.1, WP_050062200.1, WP_082125287.1, WP_050058438.1, WP_050059780.1

Subsystem: Vitamins and Cofactor Biosynthesis